PSME_00017541 targets
Pseudotsuga menziesii, PlantRegMap

Method: promoter scan with the factor's binding motif, no further support

Genes with the motif in their promoter (776):
PSME_00000132, PSME_00000171, PSME_00000604, PSME_00000747, PSME_00000761, PSME_00000803, PSME_00000848, PSME_00000873, PSME_00000954, PSME_00000959, PSME_00001027, PSME_00001046, PSME_00001062, PSME_00001201, PSME_00001290, PSME_00001324, PSME_00001427, PSME_00001452, PSME_00001453, PSME_00001522, PSME_00001601, PSME_00001639, PSME_00001671, PSME_00001675, PSME_00001845,
PSME_00001895, PSME_00002101, PSME_00002112, PSME_00002180, PSME_00002218, PSME_00002227, PSME_00002239, PSME_00002276, PSME_00002310, PSME_00002427, PSME_00002634, PSME_00002807, PSME_00002842, PSME_00002860, PSME_00003018, PSME_00003023, PSME_00003115, PSME_00003127, PSME_00003128, PSME_00003377, PSME_00003404, PSME_00003435, PSME_00003453, PSME_00003462, PSME_00003710,
PSME_00003917, PSME_00004024, PSME_00004049, PSME_00004092, PSME_00004093, PSME_00004112, PSME_00004142, PSME_00004175, PSME_00004207, PSME_00004257, PSME_00004259, PSME_00004436, PSME_00004581, PSME_00004634, PSME_00004677, PSME_00004692, PSME_00004769, PSME_00004814, PSME_00004965, PSME_00005005, PSME_00005028, PSME_00005127, PSME_00005252, PSME_00005272, PSME_00005591,
PSME_00005627, PSME_00005778, PSME_00005792, PSME_00005845, PSME_00005900, PSME_00006339, PSME_00006378, PSME_00006416, PSME_00006596, PSME_00006608, PSME_00006702, PSME_00006703, PSME_00006764, PSME_00006773, PSME_00006779, PSME_00006793, PSME_00006794, PSME_00006836, PSME_00006865, PSME_00006890, PSME_00006916, PSME_00007102, PSME_00007139, PSME_00007140, PSME_00007189,
PSME_00007203, PSME_00007217, PSME_00007385, PSME_00007388, PSME_00007398, PSME_00007473, PSME_00007477, PSME_00007541, PSME_00007784, PSME_00007803, PSME_00007824, PSME_00007826, PSME_00007858, PSME_00007865, PSME_00007901, PSME_00007961, PSME_00008004, PSME_00008060, PSME_00008091, PSME_00008206, PSME_00008275, PSME_00008333, PSME_00008423, PSME_00008481, PSME_00008499,
PSME_00008556, PSME_00008592, PSME_00008609, PSME_00008745, PSME_00008780, PSME_00008977, PSME_00009097, PSME_00009136, PSME_00009184, PSME_00009266, PSME_00009301, PSME_00009354, PSME_00009447, PSME_00009453, PSME_00009514, PSME_00009657, PSME_00009798, PSME_00009941, PSME_00010228, PSME_00010285, PSME_00010315, PSME_00010334, PSME_00010345, PSME_00010375, PSME_00010585,
PSME_00010785, PSME_00010801, PSME_00010817, PSME_00010919, PSME_00011088, PSME_00011148, PSME_00011151, PSME_00011202, PSME_00011472, PSME_00011535, PSME_00011637, PSME_00011724, PSME_00011760, PSME_00011946, PSME_00012013, PSME_00012045, PSME_00012048, PSME_00012081, PSME_00012108, PSME_00012127, PSME_00012248, PSME_00012297, PSME_00012306, PSME_00012326, PSME_00012333,
PSME_00012339, PSME_00012620, PSME_00012622, PSME_00012626, PSME_00012900, PSME_00012907, PSME_00013014, PSME_00013079, PSME_00013090, PSME_00013092, PSME_00013151, PSME_00013271, PSME_00013303, PSME_00013461, PSME_00013598, PSME_00013742, PSME_00013756, PSME_00013778, PSME_00013902, PSME_00013963, PSME_00013998, PSME_00014295, PSME_00014415, PSME_00014436, PSME_00014501,
PSME_00014520, PSME_00014581, PSME_00014654, PSME_00014873, PSME_00014884, PSME_00014914, PSME_00014982, PSME_00014992, PSME_00015180, PSME_00015190, PSME_00015295, PSME_00015341, PSME_00015733, PSME_00015982, PSME_00016025, PSME_00016142, PSME_00016269, PSME_00016385, PSME_00016430, PSME_00016566, PSME_00016567, PSME_00016574, PSME_00016576, PSME_00016585, PSME_00016631,
PSME_00016697, PSME_00016831, PSME_00016855, PSME_00016856, PSME_00016920, PSME_00016930, PSME_00016937, PSME_00017018, PSME_00017079, PSME_00017125, PSME_00017168, PSME_00017217, PSME_00017263, PSME_00017322, PSME_00017499, PSME_00017596, PSME_00017607, PSME_00017623, PSME_00017632, PSME_00017640, PSME_00017677, PSME_00017875, PSME_00018036, PSME_00018158, PSME_00018234,
PSME_00018290, PSME_00018302, PSME_00018336, PSME_00018533, PSME_00018695, PSME_00018828, PSME_00018900, PSME_00018967, PSME_00019001, PSME_00019054, PSME_00019136, PSME_00019151, PSME_00019396, PSME_00019653, PSME_00019717, PSME_00019775, PSME_00019789, PSME_00019801, PSME_00019959, PSME_00019966, PSME_00019976, PSME_00019988, PSME_00020139, PSME_00020208, PSME_00020280,
PSME_00020334, PSME_00020349, PSME_00020362, PSME_00020403, PSME_00020416, PSME_00020618, PSME_00020633, PSME_00020634, PSME_00020707, PSME_00020719, PSME_00021020, PSME_00021040, PSME_00021047, PSME_00021448, PSME_00021531, PSME_00021599, PSME_00021617, PSME_00021635, PSME_00021812, PSME_00021886, PSME_00021907, PSME_00021938, PSME_00021998, PSME_00022027, PSME_00022034,
PSME_00022110, PSME_00022157, PSME_00022167, PSME_00022413, PSME_00022417, PSME_00022433, PSME_00022650, PSME_00022652, PSME_00022725, PSME_00022788, PSME_00022841, PSME_00022842, PSME_00022879, PSME_00022883, PSME_00022909, PSME_00022931, PSME_00023001, PSME_00023139, PSME_00023214, PSME_00023231, PSME_00023390, PSME_00023409, PSME_00023480, PSME_00023614, PSME_00023664,
PSME_00023741, PSME_00023775, PSME_00023802, PSME_00023868, PSME_00024049, PSME_00024056, PSME_00024228, PSME_00024291, PSME_00024320, PSME_00024353, PSME_00024402, PSME_00024483, PSME_00024488, PSME_00024508, PSME_00024524, PSME_00024536, PSME_00024555, PSME_00024669, PSME_00024674, PSME_00024776, PSME_00024982, PSME_00025017, PSME_00025048, PSME_00025113, PSME_00025164,
PSME_00025207, PSME_00025269, PSME_00025335, PSME_00025449, PSME_00025584, PSME_00025595, PSME_00025626, PSME_00025747, PSME_00025765, PSME_00025785, PSME_00025834, PSME_00026041, PSME_00026048, PSME_00026230, PSME_00026251, PSME_00026298, PSME_00026373, PSME_00026450, PSME_00026474, PSME_00026501, PSME_00026531, PSME_00026583, PSME_00026615, PSME_00026708, PSME_00026747,
PSME_00026770, PSME_00026842, PSME_00026911, PSME_00026922, PSME_00026933, PSME_00027031, PSME_00027125, PSME_00027278, PSME_00027334, PSME_00027335, PSME_00027374, PSME_00027519, PSME_00027610, PSME_00027652, PSME_00027688, PSME_00027697, PSME_00027783, PSME_00027784, PSME_00027785, PSME_00027911, PSME_00027955, PSME_00027992, PSME_00028034, PSME_00028086, PSME_00028151,
PSME_00028193, PSME_00028214, PSME_00028377, PSME_00028403, PSME_00028420, PSME_00028619, PSME_00028637, PSME_00028692, PSME_00028740, PSME_00028756, PSME_00028763, PSME_00029267, PSME_00029378, PSME_00029434, PSME_00029493, PSME_00029532, PSME_00029564, PSME_00029869, PSME_00029962, PSME_00030007, PSME_00030112, PSME_00030159, PSME_00030405, PSME_00030498, PSME_00030505,
PSME_00030582, PSME_00030662, PSME_00030727, PSME_00030796, PSME_00030868, PSME_00030872, PSME_00030903, PSME_00031078, PSME_00031128, PSME_00031147, PSME_00031257, PSME_00031258, PSME_00031346, PSME_00031482, PSME_00031635, PSME_00031648, PSME_00031694, PSME_00031704, PSME_00031851, PSME_00031945, PSME_00031973, PSME_00031997, PSME_00032001, PSME_00032009, PSME_00032070,
PSME_00032071, PSME_00032122, PSME_00032331, PSME_00032418, PSME_00032448, PSME_00032488, PSME_00032496, PSME_00032538, PSME_00032646, PSME_00032681, PSME_00032790, PSME_00032823, PSME_00032828, PSME_00032935, PSME_00033003, PSME_00033024, PSME_00033071, PSME_00033096, PSME_00033165, PSME_00033182, PSME_00033210, PSME_00033257, PSME_00033333, PSME_00033417, PSME_00033510,
PSME_00033513, PSME_00033668, PSME_00033713, PSME_00033748, PSME_00033770, PSME_00033796, PSME_00033883, PSME_00033989, PSME_00034009, PSME_00034038, PSME_00034150, PSME_00034363, PSME_00034572, PSME_00034688, PSME_00034689, PSME_00034766, PSME_00034834, PSME_00035161, PSME_00035253, PSME_00035309, PSME_00035437, PSME_00035535, PSME_00035548, PSME_00035582, PSME_00035615,
PSME_00035668, PSME_00035757, PSME_00035787, PSME_00035960, PSME_00035962, PSME_00035970, PSME_00036044, PSME_00036046, PSME_00036128, PSME_00036129, PSME_00036464, PSME_00036475, PSME_00036663, PSME_00036897, PSME_00036917, PSME_00036983, PSME_00037061, PSME_00037357, PSME_00037387, PSME_00037460, PSME_00037469, PSME_00037612, PSME_00037660, PSME_00037828, PSME_00037867,
PSME_00037875, PSME_00038043, PSME_00038046, PSME_00038100, PSME_00038155, PSME_00038232, PSME_00038285, PSME_00038421, PSME_00038444, PSME_00038572, PSME_00038623, PSME_00038694, PSME_00038725, PSME_00038820, PSME_00038939, PSME_00038981, PSME_00039078, PSME_00039181, PSME_00039243, PSME_00039328, PSME_00039345, PSME_00039399, PSME_00039402, PSME_00039476, PSME_00039525,
PSME_00039568, PSME_00039928, PSME_00039931, PSME_00039979, PSME_00040039, PSME_00040099, PSME_00040159, PSME_00040350, PSME_00040419, PSME_00040472, PSME_00040477, PSME_00040495, PSME_00040588, PSME_00040596, PSME_00040874, PSME_00040914, PSME_00041104, PSME_00041250, PSME_00041285, PSME_00041308, PSME_00041320, PSME_00041427, PSME_00041478, PSME_00041503, PSME_00041631,
PSME_00041743, PSME_00041822, PSME_00041835, PSME_00041910, PSME_00041928, PSME_00042030, PSME_00042061, PSME_00042092, PSME_00042221, PSME_00042264, PSME_00042333, PSME_00042336, PSME_00042343, PSME_00042419, PSME_00042552, PSME_00042573, PSME_00042575, PSME_00042679, PSME_00042788, PSME_00042932, PSME_00042944, PSME_00042994, PSME_00043005, PSME_00043050, PSME_00043262,
PSME_00043282, PSME_00043283, PSME_00043297, PSME_00043359, PSME_00043541, PSME_00043619, PSME_00043653, PSME_00043744, PSME_00043772, PSME_00043795, PSME_00043891, PSME_00044441, PSME_00044471, PSME_00044528, PSME_00044542, PSME_00044566, PSME_00044688, PSME_00044702, PSME_00044821, PSME_00044898, PSME_00044911, PSME_00044969, PSME_00044986, PSME_00045019, PSME_00045205,
PSME_00045247, PSME_00045288, PSME_00045418, PSME_00045686, PSME_00045764, PSME_00045781, PSME_00045896, PSME_00046128, PSME_00046168, PSME_00046218, PSME_00046304, PSME_00046406, PSME_00046465, PSME_00046492, PSME_00046514, PSME_00046524, PSME_00046536, PSME_00046572, PSME_00046594, PSME_00046654, PSME_00046699, PSME_00046730, PSME_00046748, PSME_00046759, PSME_00046803,
PSME_00046927, PSME_00046929, PSME_00047066, PSME_00047091, PSME_00047108, PSME_00047208, PSME_00047337, PSME_00047440, PSME_00047617, PSME_00047735, PSME_00047786, PSME_00047793, PSME_00047836, PSME_00047949, PSME_00048015, PSME_00048103, PSME_00048214, PSME_00048221, PSME_00048310, PSME_00048372, PSME_00048478, PSME_00048677, PSME_00048788, PSME_00048842, PSME_00048900,
PSME_00048972, PSME_00048997, PSME_00049339, PSME_00049387, PSME_00049388, PSME_00049512, PSME_00049540, PSME_00049545, PSME_00049553, PSME_00049595, PSME_00049624, PSME_00049660, PSME_00049687, PSME_00049718, PSME_00049868, PSME_00049910, PSME_00050048, PSME_00050171, PSME_00050302, PSME_00050791, PSME_00050855, PSME_00051044, PSME_00051071, PSME_00051104, PSME_00051145,
PSME_00051161, PSME_00051284, PSME_00051423, PSME_00051447, PSME_00051455, PSME_00051465, PSME_00051534, PSME_00051722, PSME_00051745, PSME_00051901, PSME_00052044, PSME_00052219, PSME_00052290, PSME_00052383, PSME_00052411, PSME_00052492, PSME_00052535, PSME_00052705, PSME_00052728, PSME_00052783, PSME_00052991, PSME_00053077, PSME_00053169, PSME_00053225, PSME_00053310,
PSME_00053332, PSME_00053356, PSME_00053583, PSME_00053613, PSME_00053651, PSME_00053694, PSME_00053707, PSME_00053800, PSME_00053810, PSME_00053864, PSME_00054320, PSME_00054418, PSME_00054460, PSME_00054515, PSME_00054581, PSME_00054715, PSME_00054754, PSME_00054775, PSME_00054817, PSME_00054965, PSME_00055008, PSME_00055022, PSME_00055067, PSME_00055263, PSME_00055498,
PSME_00055558, PSME_00055594, PSME_00055665, PSME_00055745, PSME_00055748, PSME_00055753, PSME_00055962, PSME_00056020, PSME_00056025, PSME_00056035, PSME_00056140, PSME_00056245, PSME_00056268, PSME_00056494, PSME_00056507, PSME_00056556, PSME_00056580, PSME_00056606, PSME_00056641, PSME_00056721, PSME_00056732, PSME_00056858, PSME_00056936, PSME_00056948, PSME_00057051,
PSME_00057105
